A KEGG organism pathway
Organism: Mucilaginibacter sediminis (Prokaryotes > Bacteria > Bacteroidota > Mucilaginibacter)
Genes are placed on KEGG's reference pathway by orthology. The organism may not use every step.
Only part of this genome's gene assignments is listed here.

Reactions:
- Enzyme N6-(dihydrolipoyl)lysine => Enzyme N6-(lipoyl)lysine. Enzyme N6-(dihydrolipoyl)lysine + NAD+ <=> Enzyme N6-(lipoyl)lysine + NADH + H+ (R07618, EC 1.8.1.4). Catalysed by dihydrolipoyl dehydrogenase: lpdA (ACFGVS_15295), lpdA (ACFGVS_28500).

This pathway is Lysine degradation - Mucilaginibacter sediminis.
KEGG pathway msew00310
Class: Metabolism > Amino acid metabolism
